AGORA2 Roseburia inulinivorans ERR1022293: Glycine, serine, alanine, and threonine metabolism
Organism: Roseburia inulinivorans ERR1022293
14 reactions and 15 genes.

1. aspartate kinase, irreversible
   L-aspartate + ATP -> 4-Phospho-L-aspartate + ADP  (cytosol)
   Genes: ERR1022293.contigs.RAST.CDS.1441

2. aspartate-semialdehyde dehydrogenase, EC 1.2.1.11
   L-Aspartate 4-semialdehyde + NADP+ + phosphate <-> 4-Phospho-L-aspartate + H+ + NADPH  (cytosol)
   Genes: ERR1022293.contigs.RAST.CDS.3217
   MetaNetX MNXR832

3. Choline sulfate sulfohydrolase, EC 3.1.6.6
   Choline sulfate + H2O -> Choline + H+ + sulfate  (cytosol)
   Genes: ERR1022293.contigs.RAST.CDS.2064
   MetaNetX MNXR1156

4. homoserine dehydrogenase (NADH), EC 1.1.1.3
   L-homoserine + NAD+ <-> L-Aspartate 4-semialdehyde + H+ + NADH  (cytosol)
   Genes: ERR1022293.contigs.RAST.CDS.1561
   MetaNetX MNXR3044

5. homoserine dehydrogenase (NADPH), EC 1.1.1.3
   L-homoserine + NADP+ <-> L-Aspartate 4-semialdehyde + H+ + NADPH  (cytosol)
   Genes: ERR1022293.contigs.RAST.CDS.1561
   MetaNetX MNXR3045

6. homoserine kinase, EC 2.7.1.39
   ATP + L-homoserine -> ADP + H+ + O-phosphonato-L-homoserine(2-)  (cytosol)
   Genes: ERR1022293.contigs.RAST.CDS.902
   Rhea 13988; KEGG R01771; MetaNetX MNXR100737

7. Threonine Synthase, EC 4.2.3.1
   H2O + O-phosphonato-L-homoserine(2-) -> phosphate + L-threonine  (cytosol)
   Genes: ERR1022293.contigs.RAST.CDS.2255
   KEGG R01466; MetaNetX MNXR104846

8. Threonine aldolase
   L-threonine -> Acetaldehyde + Glycine  (cytosol)
   Genes: ERR1022293.contigs.RAST.CDS.3537

9. L-Threonine Deaminase, EC 4.3.1.19
   L-threonine -> 2-Oxobutanoate + Ammonium  (cytosol)
   Genes: ERR1022293.contigs.RAST.CDS.1997
   KEGG R00996; MetaNetX MNXR104714

10. 3-Phospho-D-glycerateNAD+ 2-oxidoreductase, EC 1.1.1.95
   3-Phospho-D-glycerate + NAD+ <-> 3-phosphonatooxypyruvate(3-) + H+ + NADH  (cytosol)
   Genes: ERR1022293.contigs.RAST.CDS.1097 or ERR1022293.contigs.RAST.CDS.3483 or ERR1022293.contigs.RAST.CDS.3136
   MetaNetX MNXR4184

11. Phosphoserine Transaminase, EC 2.6.1.52
   3-phosphonatooxypyruvate(3-) + L-glutamate -> 2-Oxoglutarate + O-Phospho-L-serine  (cytosol)
   Genes: ERR1022293.contigs.RAST.CDS.3135 or ERR1022293.contigs.RAST.CDS.459
   Rhea 14332; KEGG R04173; MetaNetX MNXR103225

12. Phosphoserine Phosphatase (L-Serine), EC 3.1.3.3
   H2O + O-Phospho-L-serine -> phosphate + L-serine  (cytosol)
   Genes: ERR1022293.contigs.RAST.CDS.902
   Rhea 21211; KEGG R00582; MetaNetX MNXR103260

13. glycine hydroxymethyltransferase
   L-serine + 5,6,7,8-Tetrahydrofolate -> Glycine + H2O + 5,10-Methylenetetrahydrofolate  (cytosol)
   Genes: ERR1022293.contigs.RAST.CDS.3014

14. serine-pyruvate aminotransferase, EC 2.6.1.51
   Pyruvate + L-serine <-> L-alanine + 3-hydroxypyruvate  (cytosol)
   Genes: unknown gene and ERR1022293.contigs.RAST.CDS.553
   KEGG R00585; MetaNetX MNXR104504

Genes: ERR1022293.contigs.RAST.CDS.3217, ERR1022293.contigs.RAST.CDS.1441, ERR1022293.contigs.RAST.CDS.2064, ERR1022293.contigs.RAST.CDS.3014, ERR1022293.contigs.RAST.CDS.1561, ERR1022293.contigs.RAST.CDS.902, ERR1022293.contigs.RAST.CDS.1097, ERR1022293.contigs.RAST.CDS.3483, ERR1022293.contigs.RAST.CDS.3136, ERR1022293.contigs.RAST.CDS.3135, ERR1022293.contigs.RAST.CDS.459, ERR1022293.contigs.RAST.CDS.553, ERR1022293.contigs.RAST.CDS.3537, ERR1022293.contigs.RAST.CDS.1997, ERR1022293.contigs.RAST.CDS.2255